Membrane Lipid Metabolism in Carnobacterium viridans MPL 11
Subsystem of EMBL GEMs Carnobacterium viridans MPL 11, a genome-scale metabolic model of Carnobacterium viridans MPL 11. It holds 30 reactions and 11 genes.
The model file names no subsystems; reactions are grouped by the subsystem or pathway that their identifiers have in BiGG, VMH, KEGG or MetaCyc, so a group may be only a fragment of its pathway.

1. Acetyl-CoA acyltransferase (hexadecanoyl-CoA), (r) (ACACT8r)
   3-Oxooctadecanoyl-CoA + CoA ⇌ Acetyl-CoA + Palmitoyl-CoA (n-C16:0CoA)  (cytosol)
   Genes: WP_089975364.1

2. Acetyl-CoA C-acetyltransferase (ACACT1r), EC 2.3.1.9
   2 Acetyl-CoA ⇌ Acetoacetyl-CoA + CoA  (cytosol)
   Genes: WP_007721923.1 or WP_089975364.1

3. Acetyl-CoA C-acyltransferase (butanoyl-CoA) (r) (ACACT2r), EC 2.3.1.9
   Acetyl-CoA + Butanoyl-CoA ⇌ 3-Oxohexanoyl-CoA + CoA  (cytosol)
   Genes: WP_007721923.1 or WP_089975364.1

4. Acetyl-CoA C-acyltransferase (hexanoyl-CoA) (r) (ACACT3r), EC 2.3.1.9
   Acetyl-CoA + Hexanoyl-CoA (n-C6:0CoA) ⇌ 3-Oxooctanoyl-CoA + CoA  (cytosol)
   Genes: WP_089975364.1

5. Acetyl-CoA C-acyltransferase (octanoyl-CoA) (r) (ACACT4r), EC 2.3.1.9
   Acetyl-CoA + Octanoyl-CoA (n-C8:0CoA) ⇌ 3-Oxodecanoyl-CoA + CoA  (cytosol)
   Genes: WP_089975364.1

6. Acetyl-CoA C-acyltransferase (dodecanoyl-CoA) (r) (ACACT6r), EC 2.3.1.9
   Acetyl-CoA + Dodecanoyl-CoA (n-C12:0CoA) ⇌ 3-Oxotetradecanoyl-CoA + CoA  (cytosol)
   Genes: WP_089975364.1

7. Acetyl-CoA C-acyltransferase (tetradecanoyl-CoA) (r) (ACACT7r), EC 2.3.1.9
   Acetyl-CoA + Tetradecanoyl-CoA (n-C14:0CoA) ⇌ 3-Oxohexadecanoyl-CoA + CoA  (cytosol)
   Genes: WP_089975364.1

8. Acetyl-CoA carboxylase (ACCOAC), EC 6.4.1.2
   Acetyl-CoA + ATP + Bicarbonate → ADP + H+ + Malonyl-CoA + Phosphate  (cytosol)
   Genes: WP_035023153.1 and WP_035023156.1 and WP_035023159.1 and WP_081896496.1

9. Malonyl-CoA-ACP transacylase (MCOATA), EC 2.3.1.86
   Acyl carrier protein + Malonyl-CoA ⇌ CoA + Malonyl-[acyl-carrier protein]  (cytosol)
   Genes: WP_035022551.1 and WP_089975293.1

10. Beta-ketoacyl-ACP synthase (KAS14), EC 2.3.1.86
   Acetyl-ACP + H+ + Malonyl-[acyl-carrier protein] → Acyl carrier protein + Acetoacetyl-ACP + CO2  (cytosol)
   Genes: WP_035023162.1 or WP_089975298.1

11. Acetyl-CoA ACP transacylase (ACOATA), EC 2.3.1.86
   Acyl carrier protein + Acetyl-CoA ⇌ Acetyl-ACP + CoA  (cytosol)
   Genes: WP_089975298.1 or (WP_035022551.1 and WP_089975298.1)

12. Beta-ketoacyl-ACP synthase (2) (KAS15), EC 2.3.1.180
   Acetyl-CoA + H+ + Malonyl-[acyl-carrier protein] → Acetoacetyl-ACP + CO2 + CoA  (cytosol)
   Genes: WP_089975298.1

13. Malonyl-ACP decarboxylase (MACPD), EC 4.1.1.87
   H+ + Malonyl-[acyl-carrier protein] → Acetyl-ACP + CO2  (cytosol)
   Genes: WP_089975298.1

14. Acyl-CoA dehydrogenase (hexanoyl-CoA) (ACOAD2f), EC 1.3.99.3
   FAD + Hexanoyl-CoA (n-C6:0CoA) ⇌ FADH2 + Trans-Hex-2-enoyl-CoA  (cytosol)

15. 3-hydroxyacyl-CoA dehydratase (3-hydroxyhexanoyl-CoA) (ECOAH2), EC 4.2.1.74
   (S)-3-Hydroxyhexanoyl-CoA ⇌ H2O + Trans-Hex-2-enoyl-CoA  (cytosol)
   Genes: WP_007721919.1

16. Acyl-CoA dehydrogenase (dodecanoyl-CoA) (ACOAD5f), EC 1.3.99.3
   Dodecanoyl-CoA (n-C12:0CoA) + FAD → Trans-Dodec-2-enoyl-CoA + FADH2  (cytosol)

17. 3-hydroxyacyl-CoA dehydratase (3-hydroxydodecanoyl-CoA) (ECOAH5), EC 4.2.1.74
   (S)-3-Hydroxydodecanoyl-CoA ⇌ Trans-Dodec-2-enoyl-CoA + H2O  (cytosol)
   Genes: WP_007721919.1

18. 3-cis-2-trans-enoyl-CoA isomerase (CTECOAI6), EC 5.3.3.8
   Tetradecenoyl-CoA (n-C14:1CoA) ⇌ Trans-Tetradec-2-enoyl-CoA  (cytosol)
   Genes: WP_007721919.1

19. 3-hydroxyacyl-CoA dehydratase (3-hydroxytetradecanoyl-CoA) (ECOAH6), EC 4.2.1.74
   (S)-3-Hydroxytetradecanoyl-CoA ⇌ H2O + Trans-Tetradec-2-enoyl-CoA  (cytosol)
   Genes: WP_007721919.1

20. 3-cis-2-trans-enoyl-CoA isomerase (CTECOAI7), EC 5.3.3.8
   Hexadecenoyl-CoA (n-C16:1CoA) ⇌ Trans-Hexadec-2-enoyl-CoA  (cytosol)
   Genes: WP_007721919.1

21. 3-hydroxyacyl-CoA dehydratase (3-hydroxyhexadecanoyl-CoA) (ECOAH7), EC 4.2.1.74
   (S)-3-Hydroxyhexadecanoyl-CoA ⇌ H2O + Trans-Hexadec-2-enoyl-CoA  (cytosol)
   Genes: WP_007721919.1

22. 3-cis-2-trans-enoyl-CoA isomerase (CTECOAI8), EC 5.3.3.8
   Octadecenoyl-CoA (n-C18:1CoA) ⇌ Trans-Octadec-2-enoyl-CoA  (cytosol)
   Genes: WP_007721919.1

23. 3-hydroxyacyl-CoA dehydratase (3-hydroxyoctadecanoyl-CoA) (ECOAH8), EC 4.2.1.134
   (S)-3-Hydroxyoctadecanoyl-CoA ⇌ H2O + Trans-Octadec-2-enoyl-CoA  (cytosol)
   Genes: WP_007721919.1

24. 3-hydroxyacyl-CoA dehydratase (3-hydroxybutanoyl-CoA) (ECOAH1), EC 4.2.1.55
   (S)-3-Hydroxybutanoyl-CoA ⇌ Crotonoyl-CoA + H2O  (cytosol)
   Genes: WP_007721919.1

25. 3-hydroxyacyl-CoA dehydratase (3-hydroxydecanoyl-CoA) (ECOAH4), EC 4.2.1.74
   (S)-3-Hydroxydecanoyl-CoA ⇌ Trans-Dec-2-enoyl-CoA + H2O  (cytosol)
   Genes: WP_007721919.1

26. Acyl-CoA dehydrogenase (decanoyl-CoA) (ACOAD4f), EC 1.3.99.3
   Decanoyl-CoA (n-C10:0CoA) + FAD ⇌ Trans-Dec-2-enoyl-CoA + FADH2  (cytosol)

27. 3-hydroxyacyl-CoA dehydrogenase (3-oxodecanoyl-CoA) (HACD4i), EC 1.1.1.35
   (S)-3-Hydroxydecanoyl-CoA + NAD+ → 3-Oxodecanoyl-CoA + H+ + NADH  (cytosol)

28. 3-hydroxyacyl-CoA dehydrogenase (3-oxododecanoyl-CoA) (HACD5i), EC 1.1.1.35
   (S)-3-Hydroxydodecanoyl-CoA + NAD+ → 3-Oxododecanoyl-CoA + H+ + NADH  (cytosol)

29. Acetyl-CoA C-acyltransferase (decanoyl-CoA) (r) (ACACT5r), EC 2.3.1.9
   3-Oxododecanoyl-CoA + CoA → Acetyl-CoA + Decanoyl-CoA (n-C10:0CoA)  (cytosol)
   Genes: WP_089975364.1

30. 3-hydroxyacyl-CoA dehydrogenase (3-oxooctadecanoyl-CoA), peroxisomal (HACD8), EC 1.1.1.35
   3-Oxooctadecanoyl-CoA + H+ + NADH ⇌ (S)-3-Hydroxyoctadecanoyl-CoA + NAD+  (cytosol)

Genes: WP_007721923.1, WP_089975364.1, WP_035023153.1, WP_035023156.1, WP_035023159.1, WP_081896496.1, WP_089975298.1, WP_035022551.1, WP_007721919.1, WP_035023162.1, WP_089975293.1